L-methionine biosynthesis via de novo pathway in Tianweitania sediminis

Class: Amino-acid biosynthesis. Proteins placed by automatic annotation (unreviewed entries).

Sub-pathway: L-homocysteine from O-succinyl-L-homoserine
Step 1 of 1. Genes: metZ (J5Y06_18175, A0A8J7R4H5)
  O-succinyl-L-homoserine + hydrogen sulfide = L-homocysteine + succinate [RHEA:27826]

Sub-pathway: L-homoserine from L-aspartate
Step 1 of 3: aspartate kinase (EC 2.7.2.4). Genes: J5Y06_04570 (A0A8J7RIP6)
  L-aspartate + ATP = 4-phospho-L-aspartate + ADP [RHEA:23776]
Step 2 of 3: aspartate-semialdehyde dehydrogenase (EC 1.2.1.11). Genes: asd (J5Y06_04020, A0A8J7UHH5)
  L-aspartate 4-semialdehyde + phosphate + NADP(+) = 4-phospho-L-aspartate + NADPH + H(+) [RHEA:24284]

Sub-pathway: O-acetyl-L-homoserine from L-homoserine
Step 1 of 1: homoserine O-acetyltransferase (EC 2.3.1.31). Genes: metXA (J5Y06_05920, A0A8J7R5L5)
  L-homoserine + acetyl-CoA = O-acetyl-L-homoserine + CoA [RHEA:13701]

Not placed at a step:
Other members. Genes: J5Y06_14415 (A0A8J7UI34)
